Organism: Sphingobium jiangsuense. Proteins placed by automatic annotation (unreviewed entries).

Sub-pathway: CoA from (R)-pantothenate
Step 1 of 5: pantothenate kinase (EC 2.7.1.33). Genes: coaX (GGR43_000597, A0A7W6FNB4)
  (R)-pantothenate + ATP = (R)-4'-phosphopantothenate + ADP + H(+) [RHEA:16373]
Step 3 of 5: phosphopantothenoylcysteine decarboxylase (EC 4.1.1.36); phosphopantothenate--cysteine ligase (CTP) (EC 6.3.2.5). Genes: coaBC (GGR43_001153, A0A7W6FP53)
  N-[(R)-4-phosphopantothenoyl]-L-cysteine + H(+) = (R)-4'-phosphopantetheine + CO2 [RHEA:16793]
  (R)-4'-phosphopantothenate + L-cysteine + CTP = N-[(R)-4-phosphopantothenoyl]-L-cysteine + CMP + diphosphate + H(+) [RHEA:19397]
Step 4 of 5: pantetheine-phosphate adenylyltransferase (EC 2.7.7.3). Genes: coaD (GGR43_002373, A0A7W6FQ88)
  (R)-4'-phosphopantetheine + ATP + H(+) = 3'-dephospho-CoA + diphosphate [RHEA:19801]
Step 5 of 5: dephospho-CoA kinase (EC 2.7.1.24). Genes: coaE (GGR43_003039, A0A7W6BNW1)
  3'-dephospho-CoA + ATP = ADP + CoA + H(+) [RHEA:18245]

Pathway: coenzyme A biosynthesis (cofactor biosynthesis) in Sphingobium jiangsuense.
